# Phosphotransferase system (PTS) - Pseudomonas silvicola
KEGG pathway psiv02060
Organism: Pseudomonas silvicola (Prokaryotes > Bacteria > other Gammaproteobacteria > Pseudomonas)
The steps and any description are KEGG's general ones. This genome's genes are matched to them by orthology.
Only part of this genome's gene assignments is listed here.
Class: Environmental Information Processing > Membrane transport

The phosphoenolpyruvate (PEP)-dependent phosphotransferase system (PTS) is a major mechanism used by bacteria for uptake of carbohydrates, particularly hexoses, hexitols, and disaccharides, where the source of energy is from PEP. The PTS consists of two general components, enzyme I (EI) and histidine phosphocarrier protein (HPr), and of membrane-bound sugar specific permeases (enzymes II). Each enzyme II (EII) complex consists of one or two hydrophobic integral membrane domains (domains C and D) and two hydrophilic domains (domains A and B). EII complexes may exist as distinct proteins or as a single multidomain protein. The PTS catalyzes the uptake of carbohydrates and their conversion into their respective phosphoesters during transport. There are four successive phosphoryl transfers in the PTS. Initial autophosphorylation of EI, using PEP as a substrate, is followed by transfer of the phosphoryl group from EI to HPr. EIIA catalyzes the self-phosphoryl transfer from HPr after which the phosphoryl group is transferred to histidine or cysteine residues of EIIB. The sugar is transported through the membrane-bound EIIC and is phosphorylated by the appropriate sugar-specific EIIB.

[Interactions and regulation (reference wiring, genes placed by orthology)]
ptsP activates LZ023_39130 [fruB] by phosphorylation.
pfkB is linked to beta-D-Fructose 1,6-bisphosphate (relation type not given).
Nitrogen is linked to ptsN (relation type not given).

[Genes]
pfkB (LZ023_09095): 1-phosphofructokinase [K00882; EC 2.7.1.56]
LZ023_39130: PTS sugar transporter subunit IIA [K02768; EC 2.7.1.202]
ptsN (LZ023_09400): nitrogen PTS system EIIA component [K02806; EC 2.7.1.-]
ptsP (LZ023_05720): phosphotransferase system, enzyme I, PtsP [K08484; EC 2.7.3.9]
ptsP (LZ023_09090): multiphosphoryl transfer protein [K23993; EC 2.7.3.9, 2.7.1.202]
